Lipid IV(A) biosynthesis in Pedobacter soli

Class: Glycolipid biosynthesis. Proteins placed by automatic annotation (unreviewed entries).

Sub-pathway: lipid IV(A) from (3R)-3-hydroxytetradecanoyl-[acyl-carrier-protein] and UDP-N-acetyl-alpha-D-glucosamine
Step 2 of 6: UDP-3-O-acyl-N-acetylglucosamine deacetylase (EC 3.5.1.108); 3-hydroxyacyl-[acyl-carrier-protein] dehydratase (EC 4.2.1.59). Genes: fabZ (SAMN04488024_103400, A0A1G6QNL6)
  a UDP-3-O-[(3R)-3-hydroxyacyl]-N-acetyl-alpha-D-glucosamine + H2O = a UDP-3-O-[(3R)-3-hydroxyacyl]-alpha-D-glucosamine + acetate [RHEA:67816]
  a (3R)-hydroxyacyl-[ACP] = a (2E)-enoyl-[ACP] + H2O [RHEA:13097]
Step 6 of 6: tetraacyldisaccharide 4'-kinase (EC 2.7.1.130). Genes: lpxK (SAMN04488024_102496, A0A1G6MZJ3)
  a lipid A disaccharide + ATP = a lipid IVA + ADP + H(+) [RHEA:67840]
